Organism: Agrococcus jejuensis. Proteins placed by automatic annotation (unreviewed entries).

Sub-pathway: D-glyceraldehyde 3-phosphate and acetaldehyde from 2-deoxy-alpha-D-ribose 1-phosphate
Step 2 of 2: deoxyribose-phosphate aldolase (EC 4.1.2.4). Genes: deoC (SAMN04489720_0486, A0A1G8AQ24)
  2-deoxy-D-ribose 5-phosphate = D-glyceraldehyde 3-phosphate + acetaldehyde [RHEA:12821]

Pathway: 2-deoxy-D-ribose 1-phosphate degradation (carbohydrate degradation) in Agrococcus jejuensis.
